Vitamin B6 metabolism - Cylindrospermopsis curvispora
KEGG pathway ccur00750
Organism: Cylindrospermopsis curvispora (Prokaryotes > Bacteria > Cyanobacteriota > Raphidiopsis)
Genes are placed on KEGG's reference pathway by orthology. The organism may not use every step.
Only part of this genome's gene assignments is listed here.
Class: Metabolism > Metabolism of cofactors and vitamins

[Reactions]
3-Amino-2-oxopropyl phosphate => Pyridoxine phosphate. 3-Amino-2-oxopropyl phosphate + 1-Deoxy-D-xylulose 5-phosphate <=> Pyridoxine phosphate + Orthophosphate + 2 H2O (R05838, EC 2.6.99.2). Catalysed by pyridoxine 5-phosphate synthase: IAR63_04095.
Pyridoxine phosphate => Pyridoxal phosphate. Pyridoxine phosphate + Oxygen <=> Hydrogen peroxide + Pyridoxal phosphate (R00278, EC 1.4.3.5). Catalysed by pyridoxamine 5'-phosphate oxidase: pdxH (IAR63_08835).
O-Phospho-4-hydroxy-L-threonine => 4-Hydroxy-L-threonine. O-Phospho-4-hydroxy-L-threonine + H2O <=> 4-Hydroxy-L-threonine + Orthophosphate (R05086, EC 4.2.3.1). Catalysed by threonine synthase: IAR63_02790, IAR63_09885.
Pyridoxine <=> Pyridoxal. Pyridoxine + NADP+ <=> Pyridoxal + NADPH + H+ (R01708, EC 1.1.1.65). Catalysed by pyridoxine 4-dehydrogenase: IAR63_05215.
Pyridoxine <=> Pyridoxal. Pyridoxine + Oxygen <=> Pyridoxal + Hydrogen peroxide (R01711, EC 1.4.3.5). Catalysed by pyridoxamine 5'-phosphate oxidase: pdxH.
Pyridoxamine phosphate => Pyridoxal phosphate. Pyridoxamine phosphate + H2O + Oxygen <=> Pyridoxal phosphate + Ammonia + Hydrogen peroxide (R00277, EC 1.4.3.5). Catalysed by pyridoxamine 5'-phosphate oxidase: pdxH.
Pyridoxamine <=> Pyridoxal. Pyridoxamine + H2O + Oxygen <=> Pyridoxal + Ammonia + Hydrogen peroxide (R01710, EC 1.4.3.5). Catalysed by pyridoxamine 5'-phosphate oxidase: pdxH.
